Peptidoglycan biosynthesis in Marilutibacter aestuarii

Class: Cell wall biogenesis. Proteins placed by automatic annotation (unreviewed entries).

Member: D-alanine--D-alanine ligase (EC 6.3.2.4). Genes: ddl (FKV25_04340, A0A508AV52)
  2 D-alanine + ATP = D-alanyl-D-alanine + ADP + phosphate + H(+) [RHEA:11224]
Member: UDP-N-acetylmuramate dehydrogenase (EC 1.3.1.98). Genes: murB (FKV25_10110, A0A508A6W9)
  UDP-N-acetyl-alpha-D-muramate + NADP(+) = UDP-N-acetyl-3-O-(1-carboxyvinyl)-alpha-D-glucosamine + NADPH + H(+) [RHEA:12248]
Member: UDP-N-acetylmuramoyl-L-alanine--D-glutamate ligase (EC 6.3.2.9); UDP-N-acetylmuramoyl-L-alanine--L-glutamate ligase (EC 6.3.2.53). Genes: murD2 (FKV25_00970, A0A508ARL6)
  UDP-N-acetyl-alpha-D-muramoyl-L-alanine + D-glutamate + ATP = UDP-N-acetyl-alpha-D-muramoyl-L-alanyl-D-glutamate + ADP + phosphate + H(+) [RHEA:16429]
  UDP-N-acetyl-alpha-D-muramoyl-L-alanine + L-glutamate + ATP = UDP-N-acetyl-alpha-D-muramoyl-L-alanyl-L-glutamate + ADP + phosphate + H(+) [RHEA:58816]
Member: UDP-N-acetylglucosamine 1-carboxyvinyltransferase (EC 2.5.1.7). Genes: murA (FKV25_05015, A0A508AIL4)
  phosphoenolpyruvate + UDP-N-acetyl-alpha-D-glucosamine = UDP-N-acetyl-3-O-(1-carboxyvinyl)-alpha-D-glucosamine + phosphate [RHEA:18681]
Member: UDP-N-acetylmuramate--L-alanine ligase (EC 6.3.2.8). Genes: murC (FKV25_04345, A0A508AL96)
  UDP-N-acetyl-alpha-D-muramate + L-alanine + ATP = UDP-N-acetyl-alpha-D-muramoyl-L-alanine + ADP + phosphate + H(+) [RHEA:23372]
Member: UDP-N-acetylmuramoyl-L-alanyl-D-glutamate--2,6-diaminopimelate ligase (EC 6.3.2.13). Genes: murE (FKV25_04370, A0A508ARE8)
  UDP-N-acetyl-alpha-D-muramoyl-L-alanyl-D-glutamate + meso-2,6-diaminopimelate + ATP = UDP-N-acetyl-alpha-D-muramoyl-L-alanyl-gamma-D-glutamyl-meso-2,6-diaminopimelate + ADP + phosphate + H(+) [RHEA:23676]
Member: peptidoglycan glycosyltransferase (EC 2.4.99.28). Genes: pbpC (FKV25_13605, A0A507ZWV0), FKV25_12395 (A0A508A0C3), mrcB (FKV25_09700, A0A508A4X0), rodA (FKV25_09130, A0A508A9G2), mtgA (FKV25_04535, A0A508AGB7), ftsW (FKV25_04355, A0A508ARD7)
  [GlcNAc-(1->4)-Mur2Ac(oyl-L-Ala-gamma-D-Glu-L-Lys-D-Ala-D-Ala)](n)-di-trans,octa-cis-undecaprenyl diphosphate + beta-D-GlcNAc-(1->4)-Mur2Ac(oyl-L-Ala-gamma-D-Glu-L-Lys-D-Ala-D-Ala)-di-trans,octa-cis-undecaprenyl diphosphate = [GlcNAc-(1->4)-Mur2Ac(oyl-L-Ala-gamma-D-Glu-L-Lys-D-Ala-D-Ala)](n+1)-di-trans,octa-cis-undecaprenyl diphosphate + di-trans,octa-cis-undecaprenyl diphosphate + H(+) [RHEA:23708]
Member: UDP-N-acetylmuramoyl-tripeptide--D-alanyl-D-alanine ligase (EC 6.3.2.10). Genes: murF (FKV25_04365, A0A508AJR3)
  D-alanyl-D-alanine + UDP-N-acetyl-alpha-D-muramoyl-L-alanyl-gamma-D-glutamyl-meso-2,6-diaminopimelate + ATP = UDP-N-acetyl-alpha-D-muramoyl-L-alanyl-gamma-D-glutamyl-meso-2,6-diaminopimeloyl-D-alanyl-D-alanine + ADP + phosphate + H(+) [RHEA:28374]
Member: phospho-N-acetylmuramoyl-pentapeptide-transferase (EC 2.7.8.13). Genes: mraY (FKV25_04360, A0A508AIG3)
  UDP-N-acetyl-alpha-D-muramoyl-L-alanyl-gamma-D-glutamyl-meso-2,6-diaminopimeloyl-D-alanyl-D-alanine + di-trans,octa-cis-undecaprenyl phosphate = di-trans,octa-cis-undecaprenyl diphospho-N-acetyl-alpha-D-muramoyl-L-alanyl-D-glutamyl-meso-2,6-diaminopimeloyl-D-alanyl-D-alanine + UMP [RHEA:28386]
Member: undecaprenyldiphospho-muramoylpentapeptide beta-N-acetylglucosaminyltransferase (EC 2.4.1.227). Genes: murG (FKV25_04350, A0A508AMG7)
  di-trans,octa-cis-undecaprenyl diphospho-N-acetyl-alpha-D-muramoyl-L-alanyl-D-glutamyl-meso-2,6-diaminopimeloyl-D-alanyl-D-alanine + UDP-N-acetyl-alpha-D-glucosamine = di-trans,octa-cis-undecaprenyl diphospho-[N-acetyl-alpha-D-glucosaminyl-(1->4)]-N-acetyl-alpha-D-muramoyl-L-alanyl-D-glutamyl-meso-2,6-diaminopimeloyl-D-alanyl-D-alanine + UDP + H(+) [RHEA:31227]
Member: UDP-N-acetyl-alpha-D-muramoyl-L-alanyl-L-glutamate epimerase (EC 5.1.1.23). Genes: murL (FKV25_00975, A0A508AQ67)
  UDP-N-acetyl-alpha-D-muramoyl-L-alanyl-L-glutamate + ATP + H2O = UDP-N-acetyl-alpha-D-muramoyl-L-alanyl-D-glutamate + AMP + diphosphate + H(+) [RHEA:58812]
Other members. Genes: FKV25_15480 (A0A507ZQK9), FKV25_06485 (A0A508A9U3), murJ (FKV25_08300, A0A508ABZ4), FKV25_09115 (A0A508AHA7), ftsI (FKV25_04375, A0A508APM9)
